One subsystem of EMBL GEMs Segniliparus rotundus DSM 44985, a genome-scale metabolic model of Segniliparus rotundus DSM 44985: 4 reactions and 2 genes.
The model file names no subsystems; reactions are grouped by the subsystem or pathway that their identifiers have in BiGG, VMH, KEGG or MetaCyc, so a group may be only a fragment of its pathway.

- H2O + NAD+ + Benzaldehyde → 2 H+ + NADH + Benzoate in the cytosol. Benzaldehyde dehydrogenase (EC 1.2.1.29), encoded by WP_013138397.1.
- 4 H+ + Succinyl-CoA + Benzoate ⇌ Succinate + Benzoyl-CoA in the cytosol. Succinyl:benzoate CoA transferase, encoded by WP_013138025.1.
- 4-Hydroxybenzoate + Succinyl-CoA ⇌ Succinate + 4 hydroxybenoyl CoA in the cytosol. Succinyl:4-hydroxybenzoate CoA transferase, encoded by WP_013138025.1.
- H2O + NAD+ + 4-Hydroxybenzaldehyde → 4-Hydroxybenzoate + 2 H+ + NADH in the cytosol. VNDH 2 (EC 1.2.1.64), encoded by WP_013138397.1.

Subsystem: Aromatic Compound degradation